AGORA2 Acinetobacter johnsonii ANC 3681: Tryptophan metabolism
Organism: Acinetobacter johnsonii ANC 3681
15 reactions and 27 genes.

1. 5-Hydroxy-L-Tryptophan Decarboxy-Lyase (5HLTDL), EC 4.1.1.28
   5-hydroxy-L-tryptophan + H+ => CO2 + Serotonin  (cytosol)
   Genes: ppc [F946_RS02125] or ppc [WP_004978430.1]

2. 5-Hydroxykynurenamine Decarboxy-Lyase (5HXKYNDCL), EC 4.1.1.28
   5-hydroxykynurenine + H+ => 5-Hydroxykynurenamine + CO2  (cytosol)
   Genes: ppc [F946_RS02125] or ppc [WP_004978430.1]

3. Acetyl Coenzyme A C-Acetyltransferase (ACACT1r), EC 2.3.1.9
   2 Acetyl-CoA <=> Acetoacetyl-CoA + CoA  (cytosol)
   Genes: (F946_RS16225 or F946_RS04925 or F946_RS13315 or fadA [F946_RS02805] or F946_RS13360) or (F946_RS13360 [WP_004983139.1] or fadA [F946_RS02805] or F946_RS13360 or F946_RS16225 or pcaF [F946_RS09005] or pcaF [F946_RS04875] or F946_RS04925 or F946_RS13315)

4. anthranilate synthase (ANS), EC 4.1.3.27
   chorismate + L-glutamine => anthranilate + L-glutamate + H+ + Pyruvate  (cytosol)
   Genes: 1217662.4.2347_2.peg or 1217662.4.520_1.peg

5. anthranilate phosphoribosyltransferase (ANPRT), EC 2.4.2.18
   anthranilate + 5-Phospho-alpha-D-ribose 1-diphosphate => Diphosphate + N-(5-Phospho-D-ribosyl)anthranilate  (cytosol)
   Genes: 1217662.4.2348_5.peg

6. phosphoribosylanthranilate isomerase (PRAI), EC 5.3.1.24
   N-(5-Phospho-D-ribosyl)anthranilate <=> 1-(2-Carboxyphenylamino)-1-deoxy-D-ribulose 5-phosphate  (cytosol)
   Genes: 1217662.4.2768_6.peg

7. indole-3-glycerol-phosphate synthase (IGPS), EC 4.1.1.48
   1-(2-Carboxyphenylamino)-1-deoxy-D-ribulose 5-phosphate + H+ => C-(3-Indolyl)-glycerol 3-phosphate + CO2 + H2O  (cytosol)
   Genes: 1217662.4.2349_9.peg

8. tryptophan synthase (indoleglycerol phosphate) (TRPS1), EC 4.2.1.20
   C-(3-Indolyl)-glycerol 3-phosphate + L-serine => Glyceraldehyde 3-phosphate + H2O + L-tryptophan  (cytosol)
   Genes: 1217662.4.1841_10.peg or 1217662.4.1842_11.peg or 1217662.4.2769_11.peg or 1217662.4.2776_10.peg

9. (1S,2R)-1-C-(indol-3-yl)glycerol 3-phosphate (TRPS3r), EC 4.2.1.20
   C-(3-Indolyl)-glycerol 3-phosphate <=> Glyceraldehyde 3-phosphate + Indole  (cytosol)
   Genes: ((trpA [F946_RS09350] or trpA [F946_RS14105]) and (trpB [F946_RS09355] or trpB [F946_RS14070])) or hemB [F946_RS15395]

10. tryptophan synthase (indole) (TRPS2), EC 4.2.1.122, 4.2.1.20
   Indole + L-serine => H2O + L-tryptophan  (cytosol)
   Genes: ((trpA [F946_RS09350] or trpA [F946_RS14105]) and (trpB [F946_RS14070] or trpB [F946_RS09355])) or hemB [F946_RS15395]

11. L-Tryptophan Decarboxy-Lyase (LTDCL), EC 4.1.1.28
   H+ + L-tryptophan => CO2 + Tryptamine  (cytosol)
   Genes: ppc [F946_RS02125] or ppc [WP_004978430.1]

12. anthranilate synthase 2 (ANS2), EC 4.1.3.27
   chorismate + Ammonium => anthranilate + H2O + H+ + Pyruvate  (cytosol)
   Genes: (F946_RS11915 and trpE [F946_RS02630]) or (WP_004696708.1_B or prpB [F946_RS05515] or WP_004696708.1_A or prpB [F946_RS09815])

13. 5-(2-Formylethyl)-4,6-dihydroxypicolinate: NADP+ Oxidoreductase (FEDHPNTOR)
   5-(beta-Formylethyl)-4,6-dihydroxypicolinate + H2O + NADP+ <=> 5-(beta-Carboxyethyl)-4,6-dihydroxypicolinate + 2 H+ + NADPH  (cytosol)
   Genes: asd [WP_004692521.1] or asd [F946_RS03520]

14. 5-(2-Formylethyl)-4,6-dihydroxypicolinate: NAD+ Oxidoreductase (FEDHPOR)
   5-(beta-Formylethyl)-4,6-dihydroxypicolinate + H2O + NAD+ <=> 5-(beta-Carboxyethyl)-4,6-dihydroxypicolinate + 2 H+ + NADH  (cytosol)
   Genes: asd [F946_RS03520] or asd [WP_004692521.1]

15. Catalase (HMR_4227), EC 1.11.1.6
   2 3-hydroxyanthranilate + 4 O2 => Cinnavalininate + 2 Hydrogen peroxide + 4 H+ + 2 superoxide  (cytosol)
   Genes: katG [F946_RS03375] or F946_RS09600